Phosphatidylcholine biosynthesis in Trichophyton interdigitale MR816

Class: Phospholipid metabolism. Proteins placed by automatic annotation (unreviewed entries).

Member: phosphatidylethanolamine N-methyltransferase (EC 2.1.1.17). Genes: H109_04991 (A0A059J5D9)
  a 1,2-diacyl-sn-glycero-3-phosphoethanolamine + S-adenosyl-L-methionine = a 1,2-diacyl-sn-glycero-3-phospho-N-methylethanolamine + S-adenosyl-L-homocysteine + H(+) [RHEA:11164]
Member: phosphatidyl-N-methylethanolamine N-methyltransferase (EC 2.1.1.71). Genes: H109_03711 (A0A059JAA3)
  a 1,2-diacyl-sn-glycero-3-phospho-N-methylethanolamine + S-adenosyl-L-methionine = a 1,2-diacyl-sn-glycero-3-phospho-N,N-dimethylethanolamine + S-adenosyl-L-homocysteine + H(+) [RHEA:32735]
  a 1,2-diacyl-sn-glycero-3-phospho-N,N-dimethylethanolamine + S-adenosyl-L-methionine = a 1,2-diacyl-sn-glycero-3-phosphocholine + S-adenosyl-L-homocysteine + H(+) [RHEA:32739]
